MapMan bin: Photosynthesis > photorespiration > glycerate:glycolate transporter
Species: Digitaria exilis
Database: MapMan bin assignment (PLAZA 5.0)
Identifier: 1.3.8
Parent bin: Photosynthesis > photorespiration

Genes assigned to this bin (2):
- Dexi9B01G0026660
- Dexi9A01G0027740
